One subsystem of EMBL GEMs Arenitalea lutea P7 3 5, a genome-scale metabolic model of Arenitalea lutea P7 3 5: 19 reactions and 13 genes.
The model file names no subsystems; reactions are grouped by the subsystem or pathway that their identifiers have in BiGG, VMH, KEGG or MetaCyc, so a group may be only a fragment of its pathway.

- Acetyl-CoA + L-Homoserine <=> CoA + O Acetyl L homoserine in the cytosol. Homoserine O trans acetylase (EC 2.3.1.31), no gene assigned.
- Hydrogen sulfide + O Acetyl L homoserine => Acetate + H+ + L-Homocysteine in the cytosol. O acetylhomoserine  thiol  lyase (EC 2.5.1.49), encoded by WP_019387738.1 or WP_019388444.1.
- S-Adenosyl-L-homocysteine + H2O <=> Adenosine + L-Homocysteine in the cytosol. Adenosylhomocysteinase (EC 3.3.1.1), encoded by WP_019386012.1.
- L-Homocysteine + L-Serine => L-Cystathionine + H2O in the cytosol. Cystathionine beta synthase (EC 4.2.1.22), encoded by WP_019387050.1 or WP_019388751.1.
- L-Cystathionine + H2O => 2-Oxobutanoate + L-Cysteine + Ammonium in the cytosol. Cystathionine g lyase (EC 4.4.1.1), encoded by WP_019388444.1.
- L-Cysteine + O Acetyl L homoserine => Acetate + L-Cystathionine + H+ in the cytosol. Metb1 (EC 2.5.1.48), encoded by WP_019388444.1.
- L-Cysteine + O-Succinyl-L-homoserine => L-Cystathionine + H+ + Succinate in the cytosol. O-succinylhomoserine lyase (L-cysteine) (EC 2.5.1.48), encoded by WP_019387738.1 or WP_019388444.1.
- 5-Methyltetrahydrofolate + L-Homocysteine => H+ + L-Methionine + 5,6,7,8-Tetrahydrofolate in the cytosol. Methionine synthase (EC 2.1.1.13), encoded by WP_019387753.1.
- ATP + H2O + L-Methionine => S-Adenosyl-L-methionine + Phosphate + Diphosphate in the cytosol. Methionine adenosyltransferase (EC 2.5.1.6), encoded by WP_019387705.1.
- S-Adenosyl-L-methionine + Cytosine <=> S-Adenosyl-L-homocysteine + H+ + 5-Methylcytosine in the cytosol. Cytosine 5 methyltransferase (EC 2.1.1.37), no gene assigned.
- H2O + L-Methionine => 2-Oxobutanoate + Ammonium + Methanethiol in the cytosol. Methionine g lyase (EC 4.4.1.11), encoded by WP_019387740.1.
- Hydrogen peroxide + L-Methionine => H2O + L-Methionine Sulfoxide in the cytosol. Methionine oxidation (spontaneous), spontaneous (no gene).
- L-Methionine Sulfoxide + Reduced thioredoxin => H2O + L-Methionine + Oxidized thioredoxin in the cytosol. L-methionine-S-oxide reductase (EC 1.8.4.14), encoded by WP_019386163.1 or WP_019387172.1 or (WP_019386096.1 and WP_019387843.1).
- Hydrogen peroxide + L-Methionine => H2O + L-methionine-R-sulfoxide in the cytosol. Methionine oxidation 2 (spontaneous), spontaneous (no gene).
- L-methionine-R-sulfoxide + Reduced thioredoxin => H2O + L-Methionine + Oxidized thioredoxin in the cytosol. L-methionine-R-sulfoxide reductase (EC 1.8.4.14), encoded by WP_019387172.1 or (WP_019386096.1 and WP_019386162.1).
- 5-Methyltetrahydrofolate + L-Homocysteine => L-Methionine + 5,6,7,8-Tetrahydrofolate in the cytosol. METS (EC 2.1.1.13), encoded by WP_019387753.1.
- L-Homoserine + Succinyl-CoA => CoA + O-Succinyl-L-homoserine in the cytosol. Homoserine O-succinyltransferase (EC 2.3.1.46), no gene assigned.
- Hydrogen sulfide + O-Succinyl-L-homoserine => H+ + L-Homocysteine + Succinate in the cytosol. O-succinylhomoserine lyase (H2S) (EC 2.5.1.48), encoded by WP_019388444.1.
- H2O + O-Succinyl-L-homoserine => 2-Oxobutanoate + H+ + Ammonium + Succinate in the cytosol. O succinylhomoserine lyase  elimination   reversible (EC 4.2.99.9), encoded by WP_019388444.1.

Subsystem: Methionine Metabolism